Tyrosine metabolism - Aerococcus urinae
KEGG pathway aun00350
Organism: Aerococcus urinae (Prokaryotes > Bacteria > Bacilli > Aerococcus)
Genes are placed on KEGG's reference pathway by orthology. The organism may not use every step.
Only part of this genome's gene assignments is listed here.
Class: Metabolism > Amino acid metabolism

[Reactions]
  3,4-Dihydroxyphenylethyleneglycol <=> 3,4-Dihydroxymandelaldehyde. 3,4-Dihydroxyphenylethyleneglycol + NAD+ <=> 3,4-Dihydroxymandelaldehyde + NADH + H+ (R04880, EC 1.1.1.1). Catalysed by acetaldehyde dehydrogenase / alcohol dehydrogenase: AWM73_00170.
